Alternate Carbon Metabolism in Leucobacter komagatae VKM ST2845
Subsystem of EMBL GEMs Leucobacter komagatae VKM ST2845, a genome-scale metabolic model of Leucobacter komagatae VKM ST2845. It holds 78 reactions and 59 genes.
The model file names no subsystems; reactions are grouped by the subsystem or pathway that their identifiers have in BiGG, VMH, KEGG or MetaCyc, so a group may be only a fragment of its pathway.

reaction | equation | compartment | EC | gene rule | PMID
S-Propane-1,2-diol facilitated transport | (S)-Propane-1,2-diol [extracellular space] <-> (S)-Propane-1,2-diol [cytosol] | several | - | - | -
Lacaldehyde reductase (S-propane-1,2-diol forming) | H+ + L-Lactaldehyde + NADH <-> (S)-Propane-1,2-diol + NAD+ | cytosol | 1.1.1.77 | WP_042543766.1 or WP_042545161.1 | -
2hh24dd hydratase | H2O + 2-Hydroxyhepta-2-4-dienedioate -> 2,4-Dihydroxyhept-2-enedioate | cytosol | - | WP_042543354.1 | -
2,4-dihydroxyhept-2-ene-1,7-dioic acid aldolase | 2,4-Dihydroxyhept-2-enedioate -> Pyruvate + Succinic semialdehyde | cytosol | 4.1.2.52 | WP_042543408.1 | -
Methylisocitrate lyase | Methylisocitrate <-> Pyruvate + Succinate | cytosol | 4.1.3.30 | WP_042545491.1 | -
3-oxoacid CoA-transferase (Succinyl-CoA: 3-methylbutanoate) | Succinyl-CoA + 3-Methylbutanoic acid <-> Succinate + Isovaleryl-CoA | cytosol | - | - | -
4-methyl-2-oxopentaoate dehydrogenase (ferredoxin) | 4-Methyl-2-oxopentanoate + CoA + Ferredoxin (oxidized form 4:2) <-> CO2 + H+ + Isovaleryl-CoA + Ferredoxin (reduced form 4:2) | cytosol | - | - | -
Butyraldehyde:ferredoxin oxidoreductase | Butanal + H2O + Ferredoxin (oxidized form 4:2) <-> Butyrate (n-C4:0) + 3 H+ + Ferredoxin (reduced form 4:2) | cytosol | - | - | -
3-methyl-2-oxobutanoate dehydrogenase (ferredoxin) | 3-Methyl-2-oxobutanoate + CoA + Ferredoxin (oxidized form 4:2) <-> CO2 + H+ + Isobutyryl-CoA + Ferredoxin (reduced form 4:2) | cytosol | - | - | -
3-methyl-2-oxopentanoate dehydrogenase (ferredoxin) | (S)-3-Methyl-2-oxopentanoate + CoA + Ferredoxin (oxidized form 4:2) <-> CO2 + H+ + 2-Methylbutanoyl-CoA + Ferredoxin (reduced form 4:2) | cytosol | - | - | -
5-dehydro-D-gluconate reductase | 5-Dehydro-D-gluconate + H+ + NADPH <-> D-Gluconate + NADP+ | cytosol | 1.1.1.69 | WP_042542420.1 | -
Gluconokinase | ATP + D-Gluconate -> 6-Phospho-D-gluconate + ADP + H+ | cytosol | 2.7.1.12 | WP_042542972.1 | -
Adenosine hydrolase | Adenosine + H2O -> Adenine + D-Ribose | cytosol | 3.2.2.8 | WP_052492752.1 | -
Ribokinase | ATP + D-Ribose -> ADP + H+ + Alpha-D-Ribose 5-phosphate | cytosol | 2.7.1.15 | WP_042545001.1 or WP_042545226.1 | -
Alcohol dehydrogenase (methanol) | Methanol + NAD+ <-> Formaldehyde + H+ + NADH | cytosol | 1.1.1.244 | WP_042545112.1 | -
Alcohol dehydrogenase (glycerol) | D-Glyceraldehyde + H+ + NADH <-> Glycerol + NAD+ | cytosol | 1.1.1.72 | WP_042543271.1 or WP_042545161.1 | -
Glycerol kinase | ATP + Glycerol -> ADP + Glycerol 3-phosphate + H+ | cytosol | 2.7.1.30 | WP_042542494.1 or WP_042542604.1 | -
Glycerol-3-phosphate dehydrogenase (NADP) | Glycerol 3-phosphate + NADP+ <-> Dihydroxyacetone phosphate + H+ + NADPH | cytosol | 1.1.1.94 | WP_042543988.1 | -
Alcohol dehydrogenase (butanol) | NAD+ + Butanol <-> Butanal + H+ + NADH | cytosol | 1.1.1, 1.1.1.- | WP_042545112.1 or WP_042545161.1 | -
Aldehyde dehydrogenase (butanal, NAD) | Butanal + H2O + NAD+ -> Butyrate (n-C4:0) + 2 H+ + NADH | cytosol | - | WP_042544377.1 | -
Aldehyde dehydrogenase (phenylacetaldehyde, NAD) | H2O + NAD+ + Phenylacetaldehyde <-> 2 H+ + NADH + Phenylacetic acid | cytosol | 1.2.1.5 | WP_042544315.1 or WP_042544377.1 | -
Phenylacetate-CoA ligase | ATP + CoA + Phenylacetic acid -> AMP + Phenylacetyl-CoA + Diphosphate | cytosol | 6.2.1.30 | WP_042545441.1 | -
Ring 1,2-phenylacetyl-CoA epoxidase (NADPH) | H+ + NADPH + O2 + Phenylacetyl-CoA -> H2O + NADP+ + Ring 1,2-epoxyphenylacetyl-CoA | cytosol | - | - | -
Ring 1,2-epoxyphenylacetyl-CoA isomerase (oxepin-CoA forming) | Ring 1,2-epoxyphenylacetyl-CoA <-> 2-oxepin-2(3H)-ylideneacetyl-CoA | cytosol | - | WP_042543019.1 | -
Oxepin-CoA hydrolase/ 3-oxo-5,6-dehydrosuberyl-CoA semialdehyde dehydrogenase (NADP+) | 2-oxepin-2(3H)-ylideneacetyl-CoA + 2 H2O + NADP+ -> 3-oxo-5,6-dehydrosuberyl-CoA + 2 H+ + NADPH | cytosol | - | WP_052492767.1 | -
3-oxo-5,6-dehydrosuberyl-CoA thiolase | 3-oxo-5,6-dehydrosuberyl-CoA + CoA -> 2,3-dehydroadipyl-CoA + Acetyl-CoA | cytosol | 2.3.1.223 | WP_042542455.1 and WP_042543019.1 | -
2,3-dehydroadipyl-CoA hydratase | 2,3-dehydroadipyl-CoA + H2O <-> (3S)-3-Hydroxyadipyl-CoA | cytosol | 4.2.1.17 | WP_042543068.1 or WP_042543432.1 | -
3-hydroxyadipyl-CoA dehydrogenase (NAD+) | (3S)-3-Hydroxyadipyl-CoA + NAD+ <-> H+ + NADH + 3-Oxoadipyl-CoA | cytosol | 1.1.1.35 | - | -
Aldehyde dehydrogenase (propanal, NADP) | H2O + NADP+ + Propanal -> 2 H+ + NADPH + Propionate (n-C3:0) | cytosol | - | WP_042544928.1 | -
Acetate-CoA ligase (ADP-forming) | ATP + CoA + Propionate (n-C3:0) -> ADP + Phosphate + Propanoyl-CoA | cytosol | 6.2.1.13 | WP_042543239.1 | -
2-methylcitrate synthase | H2O + Oxaloacetate + Propanoyl-CoA -> 2-Methylcitrate + CoA + H+ | cytosol | 2.3.3.5 | - | -
2-methylcitrate dehydratase | 2-Methylcitrate -> Cis-2-Methylaconitate + H2O | cytosol | 4.2.1.79 | WP_042545387.1 | -
2-methylisocitrate dehydratase | Cis-2-Methylaconitate + H2O <-> Methylisocitrate | cytosol | 4.2.1.99 | WP_042543434.1 | -
Phosphate acetyltransferase | Phosphate + Propanoyl-CoA -> CoA + Propanoyl phosphate | cytosol | 2.3.1.8 | - | -
Propionate kinase | ADP + Propanoyl phosphate <-> ATP + Propionate (n-C3:0) | cytosol | 2.7.2.15 | WP_042544910.1 | -
N-acetyl-D-mannosamine kinase | N-Acetyl-D-mannosamine + ATP -> N-Acetyl-D-mannosamine 6-phosphate + ADP + H+ | cytosol | 2.7.1.60 | - | -
N-acetylmannosamine 6-phosphate epimerase | N-Acetyl-D-mannosamine 6-phosphate <-> N-Acetyl-D-glucosamine 6-phosphate | cytosol | 5.1.3.9 | - | -
N-acetylglucosamine-6-phosphate deacetylase | N-Acetyl-D-glucosamine 6-phosphate + H2O -> Acetate + D-Glucosamine 6-phosphate | cytosol | 3.5.1.25 | WP_042544536.1 | -
Glucosamine-6-phosphate deaminase | D-Glucosamine 6-phosphate + H2O -> D-Fructose 6-phosphate + Ammonium | cytosol | 3.5.99.6 | WP_042544968.1 | -
Mannose-6-phosphate isomerase | D-Mannose 6-phosphate <-> D-Fructose 6-phosphate | cytosol | 5.3.1.8 | WP_042543927.1 or WP_042544496.1 or WP_052492667.1 | -
3,5-cyclic-nucleotide phosphodiesterase | H2O + Cyclic diguanosine monophosphate -> H+ + 5-Phosphoguanylyl(3->5)guanosine | cytosol | - | WP_042544869.1 | -
Cytidine hydrolase | Cytidine + H2O -> Cytosine + D-Ribose | cytosol | 3.2.2.8 | WP_042545224.1 or WP_052492752.1 | -
2-dehydro-3-deoxygluconokinase | 2-Dehydro-3-deoxy-D-gluconate + ATP -> 2-Dehydro-3-deoxy-D-gluconate 6-phosphate + ADP + H+ | cytosol | 2.7.1.45 | WP_052492610.1 | -
Hexokinase (D-fructose:ATP) | ATP + D-Fructose -> ADP + D-Fructose 6-phosphate + H+ | cytosol | 2.7.1.4 | WP_042544541.1 or WP_084766969.1 | -
Hydroxypyruvate isomerase | Hydroxypyruvate <-> 2-Hydroxy-3-oxopropanoate | cytosol | 5.3.1.22 | WP_042545133.1 | -
Tartronate semialdehyde reductase | 2-Hydroxy-3-oxopropanoate + H+ + NADH <-> (R)-Glycerate + NAD+ | cytosol | 1.1.1.60 | WP_042544378.1 | -
Ketoinositol reductase | Myo-Inositol + NADP+ <-> H+ + NADPH + 2-Inosose | cytosol | - | WP_042543738.1 | -
Lactaldehyde dehydrogenase | H2O + L-Lactaldehyde + NAD+ -> 2 H+ + L-Lactate + NADH | cytosol | 1.2.1.22 | WP_042543271.1 or WP_042544315.1 or WP_042544377.1 or WP_042544928.1 | -
Maltodextrin phosphorylase (maltoheptaose) | Maltoheptaose + Phosphate <-> D-Glucose 1-phosphate + Maltohexaose | cytosol | 2.4.1.1 | - | -
Maltodextrin phosphorylase (maltopentaose) | Maltopentaose + Phosphate <-> D-Glucose 1-phosphate + Maltotetraose | cytosol | 2.4.1.1 | - | -
Maltodextrin phosphorylase (maltohexaose) | Maltohexaose + Phosphate <-> D-Glucose 1-phosphate + Maltopentaose | cytosol | 2.4.1.1 | - | -
Phosphoglucomutase | D-Glucose 1-phosphate <-> D-Glucose 6-phosphate | cytosol | 5.4.2.5 | WP_042544253.1 | -
Maltodextrin glucosidase (maltotetraose) | H2O + Maltotetraose -> D-Glucose + Maltotriose | cytosol | - | - | -
Maltodextrin glucosidase (maltotriose) | H2O + Maltotriose -> D-Glucose + Maltose | cytosol | 3.2.1.20 | - | -
Methylmalonyl-CoA decarboxylase | H+ + (S)-Methylmalonyl-CoA -> CO2 + Propanoyl-CoA | cytosol | 4.1.1.9 | - | -
2-oxopent-4-enoate hydratase | H2O + 2-Oxopent-4-enoate -> 4-Hydroxy-2-oxopentanoate | cytosol | 4.2.1.80 | WP_042543354.1 | -
Phosphoglycolate phosphatase | 2-Phosphoglycolate + H2O -> Glycolate + Phosphate | cytosol | 3.1.3.18 | WP_042543021.1 or WP_042545105.1 or WP_042545288.1 | -
Glycolate oxidase | Glycolate + Ubiquinone-8 -> Glyoxylate + Ubiquinol-8 | cytosol | - | WP_042545381.1 | -
Glycolate oxidase | Glycolate + Menaquinone 8 -> Glyoxylate + Menaquinol 8 | cytosol | - | WP_042545381.1 | -
Glycolate oxidase | 2-Demethylmenaquinone 8 + Glycolate -> 2-Demethylmenaquinol 8 + Glyoxylate | cytosol | - | WP_042545381.1 | -
Phosphomannomutase | D-Mannose 1-phosphate <-> D-Mannose 6-phosphate | cytosol | 5.4.2.8 | WP_042543742.1 or WP_042543888.1 or WP_042544388.1 | -
Mannose 6-phosphate phosphatase | H2O + D-Mannose 6-phosphate -> D-Mannose + Phosphate | cytosol | - | WP_042543695.1 | -
Hexokinase (D-mannose:ATP) | ATP + D-Mannose -> ADP + H+ + D-Mannose 6-phosphate | cytosol | 2.7.1.7 | WP_042544541.1 | -
Phosphopentomutase 2 (deoxyribose) | 2-Deoxy-D-ribose 1-phosphate <-> 2-Deoxy-D-ribose 5-phosphate | cytosol | 5.4.2.7 | - | -
Deoxyribose-phosphate aldolase | 2-Deoxy-D-ribose 5-phosphate -> Acetaldehyde + Glyceraldehyde 3-phosphate | cytosol | 4.1.2.4 | WP_042543274.1 | -
Aldehyde dehydrogenase (acetaldehyde, NAD) | Acetaldehyde + H2O + NAD+ -> Acetate + 2 H+ + NADH | cytosol | 1.2.1.5 | WP_042543766.1 or WP_042544315.1 or WP_042544377.1 or WP_042544928.1 or (WP_042543766.1 and WP_042544315.1) | -
Aldehyde dehydrogenase (acetaldehyde, NADP) | Acetaldehyde + H2O + NADP+ -> Acetate + 2 H+ + NADPH | cytosol | 1.2.1.5 | WP_042544928.1 | -
Alpha,alpha-trehalase | H2O + Trehalose -> 2 D-Glucose | cytosol | 3.2.1.28 | - | -
UDPglucose 4-epimerase | UDPglucose <-> UDPgalactose | cytosol | 5.1.3.2 | WP_042544732.1 or WP_042545567.1 or WP_084766706.1 | -
Uridine hydrolase | H2O + Uridine -> D-Ribose + Uracil | cytosol | 3.2.2.3 | WP_042545224.1 or WP_052492752.1 | -
Xylose isomerase | D-Xylose <-> D-Xylulose | cytosol | 5.3.1.5 | - | -
Xylulokinase | ATP + D-Xylulose -> ADP + H+ + D-Xylulose 5-phosphate | cytosol | 2.7.1.17 | WP_042544993.1 or WP_042545287.1 | -
Formyl-CoA Transferase | Formyl-CoA + Oxalate <-> Formate + Oxalyl-CoA | cytosol | 2.8.3.16 | WP_042544660.1 | -
Oxalyl-CoA decarboxylase | H+ + Oxalyl-CoA -> CO2 + Formyl-CoA | cytosol | 4.1.1.8 | - | -
Gamma-glutamyl-gamma aminobutyric acid dehydrogenase | Gamma-glutamyl-gamma-butyraldehyde + H2O + NADP+ <-> Gamma-glutamyl-gamma aminobutyric acid + 2 H+ + NADPH | cytosol | 1.2.1.- | WP_042544315.1 | -
Gamma-glutamyl-gamma-aminobutyric acid hydrolase | Gamma-glutamyl-gamma aminobutyric acid + H2O -> 4-Aminobutanoate + L-Glutamate | cytosol | 3.5.1.94 | - | -
Gamma glutamyl putrescine synthase | ATP + L-Glutamate + Putrescine -> ADP + Gamma-glutamyl-putrescine + H+ + Phosphate | cytosol | 6.3.1.11 | - | -
Gamma glutamyl putrescine oxidase | Gamma-glutamyl-putrescine + H2O + O2 -> Gamma-glutamyl-gamma-butyraldehyde + Hydrogen peroxide + Ammonium | cytosol | - | WP_042543979.1 or WP_042544874.1 | -

Genes: WP_042543354.1, WP_042542420.1, WP_042543239.1, WP_052492752.1, WP_042544536.1, WP_042545112.1, WP_042543271.1, WP_042545161.1, WP_042544315.1, WP_042544377.1, WP_042543766.1, WP_042544928.1, WP_042544869.1, WP_042545224.1, WP_052492610.1, WP_042543068.1, WP_042543432.1, WP_042543408.1, WP_042543274.1, WP_042544660.1, WP_042543988.1, WP_042544968.1, WP_042543979.1, WP_042544874.1, WP_042545381.1, WP_042542494.1, WP_042542604.1, WP_042542972.1, WP_042544541.1, WP_084766969.1, WP_042545133.1, WP_042543738.1, WP_042543927.1, WP_042544496.1, WP_052492667.1, WP_042545387.1, WP_042545491.1, WP_042543434.1, WP_042543695.1, WP_052492767.1, WP_042542455.1, WP_042543019.1, WP_042545441.1, WP_042543021.1, WP_042545105.1, WP_042545288.1, WP_042544253.1, WP_042543742.1, WP_042543888.1, WP_042544388.1, WP_042544910.1, WP_042545001.1, WP_042545226.1, WP_042544378.1, WP_042544732.1, WP_042545567.1, WP_084766706.1, WP_042544993.1, WP_042545287.1